Organism: Panicum hallii
Source: MapMan bin assignment (PLAZA 5.0)

Genes assigned to this bin (2):
- Pahal.5G078200
- Pahal.5G009100

MapMan bin: Vesicle trafficking > post-Golgi trafficking > target membrane fusion > membrane fusion complexes > R-type SNARE longin components > YKT6-group component
Identifier: 22.3.5.1.5.2
Parent bin: Vesicle trafficking > post-Golgi trafficking > target membrane fusion > membrane fusion complexes > R-type SNARE longin components
